Glutathione metabolism - Blautia parvula
KEGG pathway blar00480
Organism: Blautia parvula (Prokaryotes > Bacteria > Clostridia > Blautia)
The steps and any description are KEGG's general ones. This genome's genes are matched to them by orthology.
Class: Metabolism > Metabolism of other amino acids

## Reactions
* Cys-Gly => Glycine + L-Cysteine. Cys-Gly + H2O <=> L-Cysteine + Glycine (R00899, EC 3.4.11.1, 3.4.13.-). Catalysed by leucyl aminopeptidase: LC508_05475, LC508_14360; dipeptidase D: LC508_03625.
* R-S-Cysteinylglycine => S-Substituted L-cysteine + Glycine. R-S-Cysteinylglycine + H2O <=> S-Substituted L-cysteine + Glycine (R04951, EC 3.4.11.1, 3.4.13.-). Catalysed by leucyl aminopeptidase: LC508_05475, LC508_14360; dipeptidase D: LC508_03625.
* NADP+ => NADPH. Isocitrate + NADP+ <=> 2-Oxoglutarate + CO2 + NADPH + H+ (R00267, EC 1.1.1.42). Catalysed by isocitrate dehydrogenase: LC508_05530.
* NADP+ => NADPH. 6-Phospho-D-gluconate + NADP+ <=> D-Ribulose 5-phosphate + CO2 + NADPH + H+ (R01528, EC 1.1.1.44). Catalysed by 6-phosphogluconate dehydrogenase: gndA (LC508_24240).
* NADP+ => NADPH. beta-D-Glucose 6-phosphate + NADP+ <=> D-Glucono-1,5-lactone 6-phosphate + NADPH + H+ (R02736, EC 1.1.1.363, 1.1.1.49). Catalysed by glucose-6-phosphate 1-dehydrogenase: zwf (LC508_24245).
* Putrescine => Spermidine. S-Adenosylmethioninamine + Putrescine <=> 5'-Methylthioadenosine + Spermidine (R01920, EC 2.5.1.16). Catalysed by spermidine synthase: speE (LC508_07725).
* Cadaverine => Aminopropylcadaverine. S-Adenosylmethioninamine + Cadaverine <=> 5'-Methylthioadenosine + Aminopropylcadaverine (R08359, EC 2.5.1.16). Catalysed by spermidine synthase: speE.
